EMBL GEMs Pusillimonas noertemannii BS8: Alternate Carbon Metabolism
Organism: Pusillimonas noertemannii BS8
96 reactions and 75 genes.
The model file names no subsystems; reactions are grouped by the subsystem or pathway that their identifiers have in BiGG, VMH, KEGG or MetaCyc, so a group may be only a fragment of its pathway.

reaction | equation | compartment | EC | gene rule | PMID
2-dehydro-D-gluconate reductase (NADH) | H+ + NADH + 2-Dehydro-D-gluconate → D-Gluconate + NAD+ | cytosol | - | WP_017523271.1 or WP_017523690.1 | -
5-dehydro-D-gluconate reductase | 5-Dehydro-D-gluconate + H+ + NADPH ⇌ D-Gluconate + NADP+ | cytosol | 1.1.1.69 | WP_017523580.1 | -
2-dehydro-D-gluconate reductase (NADPH) | H+ + NADPH + 2-Dehydro-D-gluconate → D-Gluconate + NADP+ | cytosol | 1.1.1.215 | WP_017523271.1 or WP_017523690.1 | -
2hh24dd hydratase | H2O + 2-Hydroxyhepta-2-4-dienedioate → 2,4-Dihydroxyhept-2-enedioate | cytosol | - | WP_017522872.1 | -
2,4-dihydroxyhept-2-ene-1,7-dioic acid aldolase | 2,4-Dihydroxyhept-2-enedioate → Pyruvate + Succinic semialdehyde | cytosol | 4.1.2.52 | WP_017522871.1 or (WP_017522871.1 and WP_017525642.1) | -
Methylisocitrate lyase | Methylisocitrate ⇌ Pyruvate + Succinate | cytosol | 4.1.3.30 | WP_017522597.1 | -
3-hydroxycinnamate hydroxylase | 3-hydroxycinnamic acid + H+ + NADH + O2 → 2,3-dihydroxicinnamic acid + H2O + NAD+ | cytosol | 1.14.13.127 | WP_017523085.1 | -
2,3-dihydroxycinnamate 1,2-dioxygenase | 2,3-dihydroxicinnamic acid + O2 → H+ + 2-hydroxy-6-ketononatrienedioate | cytosol | 1.13.11.16 | WP_017523084.1 | -
2-hydroxy-6-ketononotrienedioate hydrolase | H2O + 2-hydroxy-6-ketononatrienedioate → Fumarate + H+ + 2-Oxopent-4-enoate | cytosol | 3.7.1.14 | WP_017522954.1 or WP_017523781.1 | -
2-oxopent-4-enoate hydratase | H2O + 2-Oxopent-4-enoate → 4-Hydroxy-2-oxopentanoate | cytosol | 4.2.1.80 | WP_017522681.1 or WP_017522872.1 or WP_017524474.1 | -
4-hydroxy-2-oxopentanoate aldolase | 4-Hydroxy-2-oxopentanoate → Acetaldehyde + Pyruvate | cytosol | 4.1.3.39 | WP_017522684.1 | -
Aldehyde dehydrogenase (acetaldehyde, NAD) | Acetaldehyde + H2O + NAD+ → Acetate + 2 H+ + NADH | cytosol | 1.2.1.5 | WP_017524451.1 or WP_017524814.1 or WP_017525087.1 or WP_051019330.1 | -
Aldehyde dehydrogenase (acetaldehyde, NADP) | Acetaldehyde + H2O + NADP+ → Acetate + 2 H+ + NADPH | cytosol | 1.2.1.5 | WP_017523193.1 | -
3-(3-hydroxy-phenyl)propionate hydroxylase | 3-(3-hydroxy-phenyl)propionate + H+ + NADH + O2 → 3-(2,3-Dihydroxyphenyl)propanoate + H2O + NAD+ | cytosol | 1.14.13.127 | WP_017523085.1 | -
2,3-dihydroxypheylpropionate 1,2-dioxygenase | 3-(2,3-Dihydroxyphenyl)propanoate + O2 → H+ + 2-Hydroxy-6-oxonona-2,4-diene-1,9-dioate | cytosol | 1.13.11.16 | WP_017523084.1 | -
2-hydroxy-6-ketonona-2,4-dienedioic acid hydrolase | H2O + 2-Hydroxy-6-oxonona-2,4-diene-1,9-dioate → H+ + 2-Oxopent-4-enoate + Succinate | cytosol | 3.7.1.14 | WP_017522954.1 or WP_017523781.1 | -
Arabinose-5-phosphate isomerase | D-Ribulose 5-phosphate ⇌ D-Arabinose 5-phosphate | cytosol | 5.3.1.13 | WP_017524882.1 | -
N-acetylmuramate 6-phosphate hydrolase | N-acetylmuramate 6-phosphate + H2O → N-Acetyl-D-glucosamine 6-phosphate + D-Lactate | cytosol | 4.2.1.126 | - | -
N-acetylmannosamine 6-phosphate epimerase | N-Acetyl-D-mannosamine 6-phosphate ⇌ N-Acetyl-D-glucosamine 6-phosphate | cytosol | 5.1.3.9 | - | -
N-Acetylneuraminate lyase | N-Acetylneuraminate → N-Acetyl-D-mannosamine + Pyruvate | cytosol | 4.1.3.3 | - | -
N-acetyl-D-mannosamine kinase | N-Acetyl-D-mannosamine + ATP → N-Acetyl-D-mannosamine 6-phosphate + ADP + H+ | cytosol | 2.7.1.60 | WP_017524889.1 | -
Alcohol dehydrogenase (methanol) | Methanol + NAD+ ⇌ Formaldehyde + H+ + NADH | cytosol | 1.1.1.244 | WP_017522445.1 or WP_017523010.1 | -
Alcohol dehydrogenase (glycerol) | D-Glyceraldehyde + H+ + NADH ⇌ Glycerol + NAD+ | cytosol | 1.1.1.72 | WP_017522445.1 or WP_017525599.1 | -
Glycerol kinase | ATP + Glycerol → ADP + Glycerol 3-phosphate + H+ | cytosol | 2.7.1.30 | WP_083851340.1 | -
Glycerol-3-phosphate dehydrogenase (NADP) | Glycerol 3-phosphate + NADP+ ⇌ Dihydroxyacetone phosphate + H+ + NADPH | cytosol | 1.1.1.94 | WP_017524909.1 | -
Alcohol dehydrogenase (butanol) | NAD+ + Butanol ⇌ Butanal + H+ + NADH | cytosol | 1.1.1, 1.1.1.- | WP_017522445.1 | -
Aldehyde dehydrogenase (butanal, NAD) | Butanal + H2O + NAD+ → Butyrate (n-C4:0) + 2 H+ + NADH | cytosol | - | WP_017524814.1 | -
Aldehyde dehydrogenase (phenylacetaldehyde, NAD) | H2O + NAD+ + Phenylacetaldehyde ⇌ 2 H+ + NADH + Phenylacetic acid | cytosol | 1.2.1.5 | WP_017523819.1 or WP_051019330.1 | -
Phenylacetate-CoA ligase | ATP + CoA + Phenylacetic acid → AMP + Phenylacetyl-CoA + Diphosphate | cytosol | 6.2.1.30 | WP_017522664.1 | -
Ring 1,2-phenylacetyl-CoA epoxidase (NADPH) | H+ + NADPH + O2 + Phenylacetyl-CoA → H2O + NADP+ + Ring 1,2-epoxyphenylacetyl-CoA | cytosol | - | - | -
Ring 1,2-epoxyphenylacetyl-CoA isomerase (oxepin-CoA forming) | Ring 1,2-epoxyphenylacetyl-CoA ⇌ 2-oxepin-2(3H)-ylideneacetyl-CoA | cytosol | - | WP_017523215.1 | -
Oxepin-CoA hydrolase/ 3-oxo-5,6-dehydrosuberyl-CoA semialdehyde dehydrogenase (NADP+) | 2-oxepin-2(3H)-ylideneacetyl-CoA + 2 H2O + NADP+ → 3-oxo-5,6-dehydrosuberyl-CoA + 2 H+ + NADPH | cytosol | - | WP_017525215.1 | -
3-oxo-5,6-dehydrosuberyl-CoA thiolase | 3-oxo-5,6-dehydrosuberyl-CoA + CoA → 2,3-dehydroadipyl-CoA + Acetyl-CoA | cytosol | 2.3.1.223 | WP_017523215.1 and WP_083851228.1 | -
2,3-dehydroadipyl-CoA hydratase | 2,3-dehydroadipyl-CoA + H2O ⇌ (3S)-3-Hydroxyadipyl-CoA | cytosol | 4.2.1.17 | WP_017525142.1 or WP_017525212.1 | -
3-hydroxyadipyl-CoA dehydrogenase (NAD+) | (3S)-3-Hydroxyadipyl-CoA + NAD+ ⇌ H+ + NADH + 3-Oxoadipyl-CoA | cytosol | 1.1.1.35 | WP_017525138.1 | -
Aldehyde dehydrogenase (propanal, NADP) | H2O + NADP+ + Propanal → 2 H+ + NADPH + Propionate (n-C3:0) | cytosol | - | WP_017523193.1 | -
Acetate-CoA ligase (ADP-forming) | ATP + CoA + Propionate (n-C3:0) → ADP + Phosphate + Propanoyl-CoA | cytosol | 6.2.1.13 | WP_017525878.1 | -
2-methylcitrate synthase | H2O + Oxaloacetate + Propanoyl-CoA → 2-Methylcitrate + CoA + H+ | cytosol | 2.3.3.5 | WP_017524217.1 or WP_017524485.1 | -
2-methylcitrate dehydratase | 2-Methylcitrate → Cis-2-Methylaconitate + H2O | cytosol | 4.2.1.79 | WP_051019323.1 | -
2-methylisocitrate dehydratase | Cis-2-Methylaconitate + H2O ⇌ Methylisocitrate | cytosol | 4.2.1.99 | WP_017525180.1 or WP_017525181.1 | -
Allantoate amidohydrolase | Allantoate + 2 H+ + 2 H2O → CO2 + 2 Ammonium + (-)-Ureidoglycolate | cytosol | 3.5.3.9 | WP_017522950.1 | -
L-fucose isomerase | D Arabinose ⇌ D-Ribulose | cytosol | 5.3.1.3 | WP_017522743.1 | -
L-arabinose isomerase | L-Arabinose ⇌ L-Ribulose | cytosol | 5.3.1.4 | - | -
L-ribulokinase (L-ribulose) | ATP + L-Ribulose → ADP + H+ + L-Ribulose 5-phosphate | cytosol | 2.7.1.16 | - | -
L-ribulose-phosphate 4-epimerase | L-Ribulose 5-phosphate ⇌ D-Xylulose 5-phosphate | cytosol | 5.1.3.4 | WP_017524458.1 or WP_017525390.1 | -
3,5-cyclic-nucleotide phosphodiesterase | H2O + Cyclic diguanosine monophosphate → H+ + 5-Phosphoguanylyl(3->5)guanosine | cytosol | - | WP_017522501.1 or WP_017524092.1 or WP_017525766.1 or WP_083851134.1 | -
Formyl-CoA Transferase | Formyl-CoA + Oxalate ⇌ Formate + Oxalyl-CoA | cytosol | 2.8.3.16 | WP_026067848.1 | -
Aldose-1-epimerase | Beta D-Galactose → D-Galactose | periplasm | 5.1.3.3 | WP_017523488.1 | -
Glucarate dehydratase | D-Glucarate → 5-Dehydro-4-deoxy-D-glucarate + H2O | cytosol | 4.2.1.40 | - | -
5-dehydro-4-deoxyglucarate aldolase | 5-Dehydro-4-deoxy-D-glucarate → 2-Hydroxy-3-oxopropanoate + Pyruvate | cytosol | 4.1.2.20 | WP_017525642.1 | -
Hydroxypyruvate isomerase | Hydroxypyruvate ⇌ 2-Hydroxy-3-oxopropanoate | cytosol | 5.3.1.22 | WP_017523277.1 | -
Tartronate semialdehyde reductase | 2-Hydroxy-3-oxopropanoate + H+ + NADH ⇌ (R)-Glycerate + NAD+ | cytosol | 1.1.1.60 | WP_017524103.1 or WP_017525387.1 or WP_026067701.1 | -
Glucuronate isomerase (D-glucuronate) | D-Glucuronate ⇌ D-Fructuronate | cytosol | 5.3.1.12 | - | -
Mannonate oxidoreductase | D-Mannonate + NAD+ ⇌ D-Fructuronate + H+ + NADH | cytosol | 1.1.1.57 | WP_040549421.1 | -
Hydroxypyruvate reductase (NADH) | H+ + Hydroxypyruvate + NADH → (R)-Glycerate + NAD+ | cytosol | 1.1.1.81 | WP_017523271.1 or WP_017523690.1 or WP_017524781.1 | -
Hydroxypyruvate reductase (NADPH) | H+ + Hydroxypyruvate + NADPH → (R)-Glycerate + NADP+ | cytosol | 1.1.1.81 | WP_017523271.1 or WP_017523690.1 | -
Ketoinositol reductase | Myo-Inositol + NADP+ ⇌ H+ + NADPH + 2-Inosose | cytosol | - | WP_017522812.1 | -
Lactaldehyde dehydrogenase | H2O + L-Lactaldehyde + NAD+ → 2 H+ + L-Lactate + NADH | cytosol | 1.2.1.22 | WP_017524814.1 or WP_017525599.1 | -
Lacaldehyde reductase (S-propane-1,2-diol forming) | H+ + L-Lactaldehyde + NADH ⇌ (S)-Propane-1,2-diol + NAD+ | cytosol | 1.1.1.77 | WP_017522445.1 | -
Methylmalonyl-CoA mutase | Succinyl-CoA → (R)-Methylmalonyl-CoA | cytosol | 5.4.99.2 | WP_040548189.1 | -
Methylmalonyl-CoA epimerase | (R)-Methylmalonyl-CoA ⇌ (S)-Methylmalonyl-CoA | cytosol | 5.1.99.1 | WP_017524152.1 | -
D-mannonate hydrolyase | D-Mannonate → 2-Dehydro-3-deoxy-D-gluconate + H2O | cytosol | 4.2.1.8 | - | -
Phosphoglycolate phosphatase | 2-Phosphoglycolate + H2O → Glycolate + Phosphate | cytosol | 3.1.3.18 | WP_017524538.1 or WP_017525505.1 | -
Glycolate oxidase | Glycolate + Ubiquinone-8 → Glyoxylate + Ubiquinol-8 | cytosol | - | (WP_017524572.1 and WP_017524573.1) or (WP_017524572.1 and WP_017524573.1 and WP_017524574.1) | -
Glycolate oxidase | Glycolate + Menaquinone 8 → Glyoxylate + Menaquinol 8 | cytosol | - | (WP_017524572.1 and WP_017524573.1) or (WP_017524572.1 and WP_017524573.1 and WP_017524574.1) | -
Glycolate oxidase | 2-Demethylmenaquinone 8 + Glycolate → 2-Demethylmenaquinol 8 + Glyoxylate | cytosol | - | (WP_017524572.1 and WP_017524573.1) or (WP_017524572.1 and WP_017524573.1 and WP_017524574.1) | -
Phosphomannomutase | D-Mannose 1-phosphate ⇌ D-Mannose 6-phosphate | cytosol | 5.4.2.8 | WP_017523928.1 | -
Phosphopentomutase 2 (deoxyribose) | 2-Deoxy-D-ribose 1-phosphate ⇌ 2-Deoxy-D-ribose 5-phosphate | cytosol | 5.4.2.7 | - | -
Deoxyribose-phosphate aldolase | 2-Deoxy-D-ribose 5-phosphate → Acetaldehyde + Glyceraldehyde 3-phosphate | cytosol | 4.1.2.4 | - | -
Ribokinase | ATP + D-Ribose → ADP + H+ + Alpha-D-Ribose 5-phosphate | cytosol | 2.7.1.15 | - | -
Sorbitol-6-phosphate dehydrogenase | NAD+ + D-Sorbitol 6-phosphate ⇌ D-Fructose 6-phosphate + H+ + NADH | cytosol | 1.1.1.140 | WP_017522715.1 | -
Taurine dioxygenase | 2-Oxoglutarate + O2 + Taurine → Aminoacetaldehyde + CO2 + H+ + Sulfite + Succinate | cytosol | 1.14.11.17 | WP_017522517.1 or WP_083851278.1 | -
UDPglucose 4-epimerase | UDPglucose ⇌ UDPgalactose | cytosol | 5.1.3.2 | WP_017525472.1 | -
3-methyl-2-oxopentanoate dehydrogenase (ferredoxin) | (S)-3-Methyl-2-oxopentanoate + CoA + Ferredoxin (oxidized form 4:2) ⇌ CO2 + H+ + 2-Methylbutanoyl-CoA + Ferredoxin (reduced form 4:2) | cytosol | - | - | -
Amylomaltase (maltotriose) | Maltose + Maltotriose → D-Glucose + Maltotetraose | cytosol | 2.4.1.25 | WP_083851131.1 | -
Xylose isomerase | D-Glucose ⇌ D-Fructose | cytosol | 5.3.1.5 | - | -
Hexokinase (D-fructose:ATP) | ATP + D-Fructose → ADP + D-Fructose 6-phosphate + H+ | cytosol | 2.7.1.4 | WP_083851234.1 | -
Amylomaltase (maltotetraose) | Maltose + Maltotetraose → D-Glucose + Maltopentaose | cytosol | 2.4.1.25 | WP_083851131.1 | -
Amylomaltase (maltopentaose) | Maltose + Maltopentaose → D-Glucose + Maltohexaose | cytosol | 2.4.1.25 | WP_083851131.1 | -
Amylomaltase (maltohexaose) | Maltose + Maltohexaose → D-Glucose + Maltoheptaose | cytosol | 2.4.1.25 | WP_083851131.1 | -
Maltodextrin glucosidase (maltoheptaose) | H2O + Maltoheptaose → D-Glucose + Maltohexaose | cytosol | 3.2.1.20 | WP_017524734.1 | -
Maltodextrin phosphorylase (maltohexaose) | Maltohexaose + Phosphate ⇌ D-Glucose 1-phosphate + Maltopentaose | cytosol | 2.4.1.1 | - | -
Maltodextrin phosphorylase (maltopentaose) | Maltopentaose + Phosphate ⇌ D-Glucose 1-phosphate + Maltotetraose | cytosol | 2.4.1.1 | - | -
Maltodextrin phosphorylase (maltoheptaose) | Maltoheptaose + Phosphate ⇌ D-Glucose 1-phosphate + Maltohexaose | cytosol | 2.4.1.1 | - | -
Maltooligosyltrehalose synthase (maltohexaose) | Maltohexaose → Maltotetraosyltrehalose | cytosol | - | WP_083851144.1 | -
Maltooligosyltrehalose trehalohydrolase (maltotetraosyltrehalose) | H2O + Maltotetraosyltrehalose → Maltotetraose + Trehalose | cytosol | - | WP_017522731.1 | -
Maltodextrin glucosidase (maltotetraose) | H2O + Maltotetraose → D-Glucose + Maltotriose | cytosol | - | WP_017524734.1 | -
Maltodextrin glucosidase (maltotriose) | H2O + Maltotriose → D-Glucose + Maltose | cytosol | 3.2.1.20 | WP_017524734.1 | -
Maltose trehalose isomerase | Trehalose ⇌ Maltose | cytosol | 5.4.99.16 | WP_017522728.1 | -
Maltooligosyltrehalose synthase (maltotetraose) | Maltotetraose → Maltosyltrehalose | cytosol | - | WP_083851144.1 | -
Maltooligosyltrehalose trehalohydrolase (maltosyltrehalose) | H2O + Maltosyltrehalose → Maltose + Trehalose | cytosol | - | WP_017522731.1 | -
Maltodextrin glucosidase (maltopentaose) | H2O + Maltopentaose → D-Glucose + Maltotetraose | cytosol | 3.2.1.74 | WP_017524734.1 | -
Maltooligosyltrehalose synthase (maltopentaose) | Maltopentaose → Maltotriosyltrehalose | cytosol | - | WP_083851144.1 | -
Maltooligosyltrehalose trehalohydrolase (maltotriosyltrehalose) | H2O + Maltotriosyltrehalose → Maltotriose + Trehalose | cytosol | - | WP_017522731.1 | -
Maltooligosyltrehalose synthase (maltoheptaose) | Maltoheptaose → Maltopentaosyltrehalose | cytosol | - | WP_083851144.1 | -
Maltooligosyltrehalose trehalohydrolase (maltopentaosyltrehalose) | H2O + Maltopentaosyltrehalose → Maltopentaose + Trehalose | cytosol | - | WP_017522731.1 | -

Genes: WP_017523271.1, WP_017523690.1, WP_017522872.1, WP_017523085.1, WP_017523580.1, WP_017524882.1, WP_017525878.1, WP_017522445.1, WP_017523010.1, WP_017525599.1, WP_017523819.1, WP_051019330.1, WP_017524451.1, WP_017524814.1, WP_017525087.1, WP_017523193.1, WP_017522950.1, WP_083851131.1, WP_017524889.1, WP_017522743.1, WP_017522501.1, WP_017524092.1, WP_017525766.1, WP_083851134.1, WP_017525142.1, WP_017525212.1, WP_017523084.1, WP_017522871.1, WP_017525642.1, WP_026067848.1, WP_017524909.1, WP_017523488.1, WP_017524572.1, WP_017524573.1, WP_017524574.1, WP_083851340.1, WP_017525138.1, WP_083851234.1, WP_017522954.1, WP_017523781.1, WP_017522684.1, WP_017523277.1, WP_017524781.1, WP_017522812.1, WP_040549421.1, WP_051019323.1, WP_017522597.1, WP_017524217.1, WP_017524485.1, WP_017525180.1, WP_017525181.1, WP_017524734.1, WP_017524152.1, WP_040548189.1, WP_017522731.1, WP_083851144.1, WP_017522728.1, WP_017522681.1, WP_017524474.1, WP_017525215.1, WP_017523215.1, WP_083851228.1, WP_017522664.1, WP_017524538.1, WP_017525505.1, WP_017523928.1, WP_017524458.1, WP_017525390.1, WP_017522715.1, WP_017522517.1, WP_083851278.1, WP_017524103.1, WP_017525387.1, WP_026067701.1, WP_017525472.1